Organism: Avicennia marina
Source: MapMan bin assignment (PLAZA 5.0)

Genes assigned to this bin (2):
- MSTRG.25207
- MSTRG.24270

MapMan bin: RNA biosynthesis > RNA polymerase II-dependent transcription > transcription initiation > TFIIf basal transcription factor heterodimer > subunit beta
Identifier: 15.3.3.4.2
Parent bin: RNA biosynthesis > RNA polymerase II-dependent transcription > transcription initiation > TFIIf basal transcription factor heterodimer
